D-alanine biosynthesis in Streptomyces sedi

Class: Amino-acid biosynthesis. Proteins placed by automatic annotation (unreviewed entries).

Sub-pathway: D-alanine from L-alanine
Step 1 of 1: alanine racemase (EC 5.1.1.1). Genes: alr (FH715_15955, A0A5C4UZH9)
  L-alanine = D-alanine [RHEA:20249]
